Ergosterol biosynthesis in Ophiocordyceps australis

Class: Steroid metabolism. Proteins placed by automatic annotation (unreviewed entries).

Other members. Genes: CDD81_3638 (A0A2C5YDQ2), CDD82_7597 (A0A2C5ZPI4)
